alpha-Linolenic acid metabolism - Ooceraea biroi (clonal raider ant)
KEGG pathway obo00592
Organism: Ooceraea biroi (clonal raider ant) (Eukaryotes > Animals > Insects > Hymenoptera)
Projected from a reference pathway through KEGG orthologs, so not all of it need apply to this organism.
Class: Metabolism > Lipid metabolism

Reactions
* OPC8-CoA => trans-2-Enoyl-OPC8-CoA. OPC8-CoA + FAD <=> trans-2-Enoyl-OPC8-CoA + FADH2 (R07888, EC 1.3.3.6). Catalysed by acyl-CoA oxidase: 105276635, 105277574.
* OPC6-CoA => trans-2-Enoyl-OPC6-CoA. OPC6-CoA + FAD <=> trans-2-Enoyl-OPC6-CoA + FADH2 (R07892, EC 1.3.3.6). Catalysed by acyl-CoA oxidase: 105276635, 105277574.
* OPC4-CoA => trans-2-Enoyl-OPC4-CoA. OPC4-CoA + FAD <=> trans-2-Enoyl-OPC4-CoA + FADH2 (R07896, EC 1.3.3.6). Catalysed by acyl-CoA oxidase: 105276635, 105277574.
* Phosphatidylcholine => (9Z,12Z,15Z)-Octadecatrienoic acid. Phosphatidylcholine + H2O <=> 1-Acyl-sn-glycero-3-phosphocholine + (9Z,12Z,15Z)-Octadecatrienoic acid (R07859, EC 3.1.1.4). Catalysed by secretory phospholipase A2: 105275225, 105276388, Pla2 (105278373), 105278712, 105282685, GXIVsPLA2 (105283432), 105283629, 105287629; phospholipase B1, membrane-associated: 105284054.
